A KEGG organism pathway
Organism: Pseudomonas triclosanedens (Prokaryotes > Bacteria > other Gammaproteobacteria > Pseudomonas)
Derived from the reference map by orthology, which does not show that the pathway is active here.
Only part of this genome's gene assignments is listed here.

## Reaction sequence 1
1) Betaine => N,N-Dimethylglycine. Betaine + NADH + H+ + Oxygen <=> N,N-Dimethylglycine + NAD+ + Formaldehyde + H2O (R13016, EC 1.14.13.251). Catalysed by glycine betaine monooxygenase A: gbcA (OU419_28105); glycine betaine monooxygenase B: gbcB (OU419_28110).
2) N,N-Dimethylglycine => Sarcosine. N,N-Dimethylglycine + 2 Oxidized ferredoxin + H2O <=> Sarcosine + Formaldehyde + 2 Reduced ferredoxin + 2 H+ (R13028, EC 1.5.7.3). Catalysed by N,N-dimethylglycine/sarcosine dehydrogenase: dgcA (OU419_28090); N,N-dimethylglycine/sarcosine dehydrogenase ferredoxin subunit: dgcB (OU419_28085).
3) Sarcosine => Glycine. Sarcosine + H2O + Oxygen <=> Glycine + Formaldehyde + Hydrogen peroxide (R00610, EC 1.5.3.1). Catalysed by sarcosine oxidase, subunit alpha: OU419_28160; sarcosine oxidase, subunit beta: OU419_28150; sarcosine oxidase, subunit delta: OU419_28155; sarcosine oxidase, subunit gamma: soxG (OU419_28165). Alternatively: Sarcosine + Tetrahydrofolate + Oxygen <=> Glycine + 5,10-Methylenetetrahydrofolate + Hydrogen peroxide (R12967, EC 1.5.3.24). Catalysed by sarcosine oxidase, subunit alpha: OU419_28160; sarcosine oxidase, subunit beta: OU419_28150; sarcosine oxidase, subunit delta: OU419_28155; sarcosine oxidase, subunit gamma: soxG. Alternatively: Sarcosine + 2 Oxidized ferredoxin + H2O <=> Glycine + Formaldehyde + 2 Reduced ferredoxin + 2 H+ (R13029, EC 1.5.7.3). Catalysed by N,N-dimethylglycine/sarcosine dehydrogenase: dgcA; N,N-dimethylglycine/sarcosine dehydrogenase ferredoxin subunit: dgcB.
4) Glycine <=> L-Serine. 5,10-Methylenetetrahydrofolate + Glycine + H2O <=> Tetrahydrofolate + L-Serine (R00945, EC 2.1.2.1). Catalysed by glycine hydroxymethyltransferase: OU419_04710, OU419_06885, OU419_28145.
5) L-Serine => Pyruvate. L-Serine <=> Pyruvate + Ammonia (R00220, EC 4.3.1.17, 4.3.1.19). Catalysed by L-serine dehydratase: OU419_07390, OU419_28555; threonine dehydratase: ilvA (OU419_27110).

## Reaction sequence 2
1) L-Aspartate => 4-Phospho-L-aspartate. ATP + L-Aspartate <=> ADP + 4-Phospho-L-aspartate (R00480, EC 2.7.2.4). Catalysed by aspartate kinase: OU419_09625.
2) 4-Phospho-L-aspartate => L-Aspartate 4-semialdehyde. L-Aspartate 4-semialdehyde + Orthophosphate + NADP+ <=> 4-Phospho-L-aspartate + NADPH + H+ (R02291, EC 1.2.1.11). Catalysed by aspartate-semialdehyde dehydrogenase: asd (OU419_20085).
3) L-Aspartate 4-semialdehyde <=> L-Homoserine. L-Homoserine + NAD+ <=> L-Aspartate 4-semialdehyde + NADH + H+ (R01773, EC 1.1.1.3). Catalysed by homoserine dehydrogenase: OU419_21805. Alternatively: L-Homoserine + NADP+ <=> L-Aspartate 4-semialdehyde + NADPH + H+ (R01775, EC 1.1.1.3). Catalysed by homoserine dehydrogenase: OU419_21805.
4) L-Homoserine => O-Phospho-L-homoserine. ATP + L-Homoserine <=> ADP + O-Phospho-L-homoserine (R01771, EC 2.7.1.39). Catalysed by phosphoserine / homoserine phosphotransferase: thrH (OU419_11795); homoserine kinase type II: OU419_00950.
5) O-Phospho-L-homoserine => L-Threonine. O-Phospho-L-homoserine + H2O <=> L-Threonine + Orthophosphate (R01466, EC 4.2.3.1). Catalysed by threonine synthase: thrC (OU419_21800).

## Reaction sequence 3
1) 3-Phospho-D-glycerate <=> 3-Phosphonooxypyruvate. 3-Phospho-D-glycerate + NAD+ <=> 3-Phosphonooxypyruvate + NADH + H+ (R01513, EC 1.1.1.95). Catalysed by D-3-phosphoglycerate dehydrogenase / 2-oxoglutarate reductase: serA (OU419_27190).
2) 3-Phosphonooxypyruvate <=> O-Phospho-L-serine. O-Phospho-L-serine + 2-Oxoglutarate <=> 3-Phosphonooxypyruvate + L-Glutamate (R04173, EC 2.6.1.52). Catalysed by phosphoserine aminotransferase: serC (OU419_09340).
3) O-Phospho-L-serine => L-Serine. O-Phospho-L-serine + H2O <=> L-Serine + Orthophosphate (R00582, EC 3.1.3.3). Catalysed by phosphoserine phosphatase: serB (OU419_25705); phosphoserine / homoserine phosphotransferase: thrH.

## Reaction sequence 4
1) Choline => Betaine aldehyde. Choline + Acceptor <=> Betaine aldehyde + Reduced acceptor (R01025, EC 1.1.99.1). Catalysed by choline dehydrogenase: betA (OU419_27975).
2) Betaine aldehyde => Betaine. Betaine aldehyde + NAD+ + H2O <=> Betaine + NADH + 2 H+ (R02565, EC 1.2.1.8). Catalysed by betaine-aldehyde dehydrogenase: OU419_15520, OU419_23155, betB (OU419_27980). Alternatively: Betaine aldehyde + NADP+ + H2O <=> Betaine + NADPH + 2 H+ (R02566, EC 1.2.1.8). Catalysed by betaine-aldehyde dehydrogenase: OU419_15520, OU419_23155, betB.

## Reaction sequence 5
1) Glycine + Lipoylprotein <=> [Protein]-S8-aminomethyldihydrolipoyllysine + CO2 (R03425, EC 1.4.4.2). Catalysed by glycine cleavage system P protein (glycine dehydrogenase): gcvP (OU419_01890).
2) [Protein]-S8-aminomethyldihydrolipoyllysine + Tetrahydrofolate <=> Dihydrolipoylprotein + 5,10-Methylenetetrahydrofolate + Ammonia (R04125, EC 2.1.2.10). Catalysed by glycine cleavage system T protein (aminomethyltransferase): gcvT (OU419_01880).
3) Dihydrolipoylprotein => Lipoylprotein. Dihydrolipoylprotein + NAD+ <=> Lipoylprotein + NADH + H+ (R03815, EC 1.8.1.4). Catalysed by dihydrolipoyl dehydrogenase: lpdA (OU419_12280), lpdA (OU419_13065), lpdA (OU419_17380).
4) From the substrate of step 2: Glycine + Tetrahydrofolate => Ammonia + 5,10-Methylenetetrahydrofolate. Glycine + Tetrahydrofolate + NAD+ <=> 5,10-Methylenetetrahydrofolate + Ammonia + CO2 + NADH + H+ (R01221, EC 1.4.1.27). Catalysed by glycine cleavage system P protein (glycine dehydrogenase): gcvP; dihydrolipoyl dehydrogenase: lpdA; glycine cleavage system T protein (aminomethyltransferase): gcvT; glycine cleavage system H protein: gcvH (OU419_01885), OU419_24710.

## Reaction sequence 6
1) L-Serine + L-Homocysteine => L-Cystathionine. L-Serine + L-Homocysteine <=> L-Cystathionine + H2O (R01290, EC 4.2.1.22). Catalysed by cystathionine beta-synthase: OU419_02225.
2) L-Cystathionine <=> L-Cysteine. L-Cystathionine + H2O <=> L-Cysteine + Ammonia + 2-Oxobutanoate (R01001, EC 4.4.1.1). Catalysed by cystathionine gamma-lyase: OU419_02230.

## Further reactions
L-Threonine <=> Glycine. L-Threonine <=> Glycine + Acetaldehyde (R00751, EC 4.1.2.48). Catalysed by threonine aldolase: ltaE (OU419_09615), OU419_28125.
Aminoacetone => Methylglyoxal. Aminoacetone + H2O + Oxygen <=> Methylglyoxal + Ammonia + Hydrogen peroxide (R02529, EC 1.4.3.4). Catalysed by monoamine oxidase: OU419_02330, OU419_23870.
Glycine <=> L-Allothreonine. L-Allothreonine <=> Glycine + Acetaldehyde (R06171, EC 4.1.2.48). Catalysed by threonine aldolase: ltaE, OU419_28125.
L-Threonine => 2-Oxobutanoate. L-Threonine <=> 2-Oxobutanoate + Ammonia (R00996, EC 4.3.1.19). Catalysed by threonine dehydratase: ilvA.
L-Serine <=> D-Serine (R00589, EC 5.1.1.10). Catalysed by amino-acid racemase: OU419_07805.
L-Serine => L-Cysteine. L-Serine + Hydrogen sulfide <=> L-Cysteine + H2O (R00891, EC 4.2.1.22). Catalysed by cystathionine beta-synthase: OU419_02225.
L-Serine => Phosphatidylserine. CDP-diacylglycerol + L-Serine <=> CMP + Phosphatidylserine (R01800, EC 2.7.8.8). Catalysed by CDP-diacylglycerol---serine O-phosphatidyltransferase: pssA (OU419_23970).
L-Serine => L-Tryptophan. L-Serine + Indoleglycerol phosphate <=> L-Tryptophan + D-Glyceraldehyde 3-phosphate + H2O (R02722, EC 4.2.1.20). Catalysed by tryptophan synthase alpha chain: trpA (OU419_00175); tryptophan synthase beta chain: trpB (OU419_00180).
D-Glycerate <=> Hydroxypyruvate. D-Glycerate + NAD+ <=> Hydroxypyruvate + NADH + H+ (R01388, EC 1.1.1.29, 1.1.1.81). Catalysed by glycerate dehydrogenase: OU419_23050; glyoxylate/hydroxypyruvate/2-ketogluconate reductase: OU419_22660.
D-Glycerate <=> Hydroxypyruvate. D-Glycerate + NADP+ <=> Hydroxypyruvate + NADPH + H+ (R01392, EC 1.1.1.79, 1.1.1.81). Catalysed by glyoxylate/hydroxypyruvate/2-ketogluconate reductase: OU419_22660.
D-Glycerate => 2-Phospho-D-glycerate. D-Glycerate + ATP <=> 2-Phospho-D-glycerate + ADP (R08572, EC 2.7.1.165). Catalysed by glycerate 2-kinase: OU419_07750; glycerate 2-kinase: OU419_10540.
2-Phospho-D-glycerate <=> 3-Phospho-D-glycerate (R01518, EC 5.4.2.11, 5.4.2.12). Catalysed by 2,3-bisphosphoglycerate-dependent phosphoglycerate mutase: OU419_16650; 2,3-bisphosphoglycerate-independent phosphoglycerate mutase: gpmI (OU419_26515).

Name of this pathway: Glycine, serine and threonine metabolism - Pseudomonas triclosanedens
KEGG pathway ptrl00260
Class: Metabolism > Amino acid metabolism

## Modules complete in this genome
Serine biosynthesis, glycerate-3P => serine (M00020)
Cysteine biosynthesis, homocysteine + serine => cysteine (M00338)
Threonine biosynthesis, aspartate => homoserine => threonine (M00018)
Betaine biosynthesis, choline => betaine (M00555)
Glycine cleavage system (M00621)
Betaine degradation, bacteria, betaine => pyruvate (M00975)
